Organism: Zea mays Tzi8
Source: MaizeGDB_E2P2_Tzi8 E2P2 pathway table (computationally predicted pathway/genome database)
The source copy stores no step order; order and directions below are inferred from shared metabolites.

Reaction steps:
1. a carboxy-adenylated [small subunit of molybdopterin synthase] + a [molybdopterin synthase sulfurtransferase]-S-sulfanyl-L-cysteine + a reduced two electron carrier => a thiocarboxylated [small subunit of molybdopterin synthase] + a [molybdopterin synthase sulfurtransferase]-L-cysteine + AMP + an oxidized electron carrier + H+ (EC 2.8.1.11)
   enzyme: molybdopterin synthase sulfurtransferase, encoded by Zm00042ab075980, Zm00042ab196790, Zm00042ab196820, Zm00042ab392450
   follows step 5
2. S-adenosyl-L-methionine + GTP + a reduced two electron carrier => (8S)-3',8-cyclo-7,8-dihydroguanosine 5'-triphosphate + L-methionine + 5'-deoxyadenosine + an oxidized electron carrier + H+ (EC 4.1.99.22)
   enzyme: GTP 3',8-cyclase, encoded by Zm00042ab081740, Zm00042ab254860
3. (8S)-3',8-cyclo-7,8-dihydroguanosine 5'-triphosphate => cyclic pyranopterin phosphate + diphosphate (EC 4.6.1.17)
   enzyme: cyclic pyranopterin monophosphate synthase, encoded by Zm00042ab081740
4. cyclic pyranopterin phosphate + 2 thiocarboxylated [small subunit of molybdopterin synthase] + H2O => molybdopterin + 2 small subunit of molybdopterin synthase + 3 H+ (EC 2.8.1.12)
   enzyme: molybdopterin synthase, encoded by Zm00042ab217420
   follows step 1
5. a small subunit of molybdopterin synthase + ATP + H+ => a carboxy-adenylated [small subunit of molybdopterin synthase] + diphosphate (EC 2.7.7.80)
   enzyme: molybdopterin-synthase adenylyltransferase, encoded by Zm00042ab075980, Zm00042ab196790, Zm00042ab196820, Zm00042ab392450
6. adenylyl-molybdopterin + molybdate + H+ => MoO2-molybdopterin cofactor + AMP + H2O (EC 2.10.1.1)
   enzyme: molybdopterin molybdotransferase, encoded by Zm00042ab453720

Genes (8): Zm00042ab075980, Zm00042ab196790, Zm00042ab196820, Zm00042ab392450, Zm00042ab081740, Zm00042ab254860, Zm00042ab217420, Zm00042ab453720

Pathway name: molybdenum cofactor biosynthesis

Identifier: PWY-6823
Pathway class: Molybdenum-Containing Cofactor Biosynthesis
Linked pathways: molybdopterin -> molybdenum cofactor biosynthesis
Evidence in the reference record: experimental

Summary (from the reference record of this pathway):
General Background The transition element molybdenum (Mo) has been long known as an essential micronutrient across the kingdoms of plants, animals, fungi and bacteria. However, molybdate itself is catalytically inactive and, with the exception of bacterial nitrogenase, needs to be activated through complexation by a special cofactor. There are several molybdenum cofactors, including molybdopterin (MPT), guanylyl molybdenum cofactor (MGD), cytidylyl molybdenum cofactor, or others [PMID 1587808]. The chemical nature and biosynthesis of molybdenum cofactors have been investigated in detail in bacteria [PMID 7836363, 8514783, 8514782, 1587808, 14761975] and plants [PMID 16669776, 16784786, 12147719, 16234918, 9421926]. All of the different cofactors are synthesized from molybdopterin (MPT). The variability of the molybdenum cofactors found in bacteria is achieved by the attachment of GMP, AMP, IMP, or CMP to the phosphate group of MPT. The MPT structure is conserved in all organisms and it has been demonstrated that its biosynthesis is preserved in bacteria and plants alike. It is produced from GTP via cyclic pyranopterin monophosphate (precursor Z) in two steps catalyzed by cyclic pyranopterin monophosphate synthase and molybdopterin synthase [PMID 7890743]. The small subunits of MPT synthases from different organisms (such as the bacterial MoaD protein) contain a double glycine motif at the C terminus. The free carboxylate group of the terminal glycine is activated by an accessory protein (MoeB in bacteria, MOCS3 in humans and Cnx5 in plants) to a carboxy-adenylate form, which is then sulfurylated by a sulfurase, resulting in a thiocarboxylate. Each small subunit in the complex donates the sulfur atom of the thiocarboxylate to cyclic pyranopterin monophosphate, resulting in formation of molybdopterin [PMID 11459846]. The insertion of Mo into molybdopterin, forming the biologically active prosthetic group, is catalyzed in eukaryotes by a multifunctional two-domain protein. The protein first activates molybdopterin to adenylyl-molybdopterin [PMID 15504727, 9341109, 11554796, 12590921, 10823911] and then inserts molybdate into the cofactor in a step that involves AMP cleavage [PMID 16636046, 15504727]. In a somewhat analogous manner, in Escherichia coli the MoeA protein mediates ligation of Mo to molybdopterin while the MogA protein enhances this process in an ATP-dependent manner [PMID 17198377]. The insertion of Mo coincides with the release of copper bound to the molybdopterin dithiolate sulfur [PMID 15306815] which seems to play a more stabilizing role of MPT-AMP than being actively involved in Mo insertion [PMID 16636046]. About This Pathway A difference between the prokaryotic and eukaryotic pathways occurs early in the pathway. In the bacterial pathway, the cysteine desulfurase (IscS) transfers a sulfur atom from L-cysteine directly to the small subunit of the MPT synthase, MoaD. In the eukaryotic pathway the sulfur from L-cysteine is first transferred to a cysteine desulfurylase (NFS1) [PMID 18650437], which transfers it to the sulfurylase domain of MOCS3. The latter transfers the sulfur to the small subunit of the molybdopterin synthase. Other differences between the two pathways are at the enzyme level. Some of the eukaryotic enzymes are fusion proteins with two functional domains, each catalyzing a different step in the pathway, while the bacterial proteins are single domain enzymes and catalyze only a single step.
